Complex: Predicted complex LY6H-TGFB2
Organism: Homo sapiens
Complex Portal accession: CPX-20149

Components:
LY6H (Lymphocyte antigen 6H, UniProt O94772)
TGFB2 (Transforming growth factor beta-2 proprotein, UniProt P61812)

hu.MAP: huMAP3_02992.1
Evidence: machine learning method evidence used in automatic assertion (ECO:0008004)